CMP-3-deoxy-D-manno-octulosonate biosynthesis in Pigmentiphaga litoralis

Class: Nucleotide-sugar biosynthesis. Proteins placed by automatic annotation (unreviewed entries).

Sub-pathway: CMP-3-deoxy-D-manno-octulosonate from 3-deoxy-D-manno-octulosonate and CTP
Step 1 of 1: 3-deoxy-manno-octulosonate cytidylyltransferase (EC 2.7.7.38). Genes: kdsB (FHW18_005150, A0A7Y9LQI8)
  3-deoxy-alpha-D-manno-oct-2-ulosonate + CTP = CMP-3-deoxy-beta-D-manno-octulosonate + diphosphate [RHEA:23448]
